7,8-dihydroneopterin triphosphate biosynthesis in Motacilla alba

Class: Cofactor biosynthesis. Proteins placed by automatic annotation (unreviewed entries).

Sub-pathway: 7,8-dihydroneopterin triphosphate from GTP
Step 1 of 1: GTP cyclohydrolase I (EC 3.5.4.16). Genes: Gch1 (MOTALB_R00527, A0A7K5BNF9)
  GTP + H2O = 7,8-dihydroneopterin 3'-triphosphate + formate + H(+) [RHEA:17473]
